Acarbose and validamycin biosynthesis - Serratia liquefaciens
KEGG pathway slq00525
Organism: Serratia liquefaciens (Prokaryotes > Bacteria > Enterobacteria > Serratia)
Derived from the reference map by orthology, which does not show that the pathway is active here.
Only part of this genome's gene assignments is listed here.
Class: Metabolism > Biosynthesis of other secondary metabolites

Reactions
  D-Glucose 1-phosphate => dTDP-glucose. dTTP + D-Glucose 1-phosphate <=> Diphosphate + dTDP-glucose (R02328, EC 2.7.7.24). Catalysed by glucose-1-phosphate thymidylyltransferase: M495_00650.
  dTDP-glucose => dTDP-4-oxo-6-deoxy-D-glucose. dTDP-glucose <=> dTDP-4-oxo-6-deoxy-D-glucose + H2O (R06513, EC 4.2.1.46). Catalysed by dTDP-glucose 4,6-dehydratase: M495_00645.
